cardiolipin biosynthesis II

Organism: Volvox carteri
Source: VcarteriCyc enzyme list, placed on PMN pathways by enzyme name (computationally predicted pathway/genome database)

Steps:
1. a CDP-diacylglycerol + sn-glycerol 3-phosphate => CMP + a phosphatidylglycerophosphate + H+ (EC 2.7.8.5; PHOSPHAGLYPSYN-RXN)
   enzyme: phosphatidylglycerophosphate synthase, encoded by Vocar.0027s0157, Vocar.0005s0291
2. a phosphatidylglycerophosphate + H2O => a phosphatidylglycerol + phosphate (EC 3.1.3.27; PGPPHOSPHA-RXN)
   enzyme: phosphatidylglycerophosphatase, encoded by Vocar.0025s0054
3. a CDP-diacylglycerol + a phosphatidylglycerol => a cardiolipin + CMP + H+ (EC 2.7.8.41; RXN-8141)
   enzyme: cardiolipin synthase, encoded by Vocar.0065s0025

Genes (4): Vocar.0027s0157, Vocar.0005s0291, Vocar.0025s0054, Vocar.0065s0025

Identifier: PWY-5269
Pathway class: Cardiolipin Biosynthesis
Linked pathways: a CDP-diacylglycerol -> CDP-diacylglycerol biosynthesis I
Evidence in the reference record: computational

Summary (from the reference record of this pathway):
a cardiolipin is an anionic membrane phospholipid. Along with phosphatidylglycerol, the anionic lipids are important for the biogenesis and function of membranes. Cardiolipin is present in the plasma membrane of bacteria and in the mitochondrial membrane in eukaryotes. A main difference exists between bacterial and eukaryotic cardiolipin biosynthesis; In bacteria cardiolipin is formed by the condensation of two molecules of a phosphatidylglycerol, while in eukaryotes it is formed from one molecule of a CDP-diacylglycerol and one molecule of a phosphatidylglycerol. In all eukaryotes, cardiolipin biosynthesis occurs in the inner mitochondrial membrane [PMID 15811335]. In mung bean mitochondria, the phosphatidylglycerolphosphate phosphatase activity is much higher than the phosphatidylglycerolphosphate synthase activity, resulting in a quick turn over of phosphatidylglycerolphosphate to phosphatidylglycerol [PMID 12232283]. In fact, phosphatidylglycerolphosphate is not detected in mitochondrial membranes of mung beans. It is noteworthy that, in addition to being synthesized in mitochondria, phosphatidylglycerol may also be imported from the endoplasmic reticulum to serve as the cardiolipin precursor [PMID 12609031]. The reaction catalyzed by phosphatidylglycerolphosphate synthase is the rate-limiting step of cardiolipin biosynthesis.
